Nitrogen metabolism - Pseudomonas alloputida
KEGG pathway pald00910
Organism: Pseudomonas alloputida (Prokaryotes > Bacteria > other Gammaproteobacteria > Pseudomonas)
Genes are placed on KEGG's reference pathway by orthology. The organism may not use every step.
Class: Metabolism > Energy metabolism

## Reactions
* Nitrite => Ammonia. Ammonia + 3 NAD+ + 2 H2O <=> Nitrite + 3 NADH + 3 H+ (R00787, EC 1.7.1.15). Catalysed by nitrite reductase (NADH) large subunit: nirB (LU682_022635); nitrite reductase (NADH) small subunit: nirD (LU682_022630).
* Carbamoyl phosphate => Carbamate. ATP + Carbamate <=> ADP + Carbamoyl phosphate (R01395, EC 2.7.2.2). Catalysed by carbamate kinase: arcC (LU682_005305).
* Ammonia => L-Glutamine. ATP + L-Glutamate + Ammonia <=> ADP + Orthophosphate + L-Glutamine (R00253, EC 6.3.1.2). Catalysed by glutamine synthetase: glnA (LU682_027455), LU682_028155, LU682_028165, LU682_029085, LU682_007275, LU682_008010, glnT (LU682_013590), LU682_014790, LU682_020050.
* L-Glutamate <=> Ammonia. L-Glutamate + NAD+ + H2O <=> 2-Oxoglutarate + Ammonia + NADH + H+ (R00243, EC 1.4.1.2). Catalysed by glutamate dehydrogenase: LU682_020600.
* L-Glutamate <=> Ammonia. L-Glutamate + NADP+ + H2O <=> 2-Oxoglutarate + Ammonia + NADPH + H+ (R00248, EC 1.4.1.13, 1.4.1.4). Catalysed by glutamate dehydrogenase (NADP+): gdhA (LU682_003650); glutamate synthase (NADPH) large chain: gltB (LU682_027605); glutamate synthase (NADPH) small chain: LU682_027600.
* L-Glutamine => L-Glutamate. 2 L-Glutamate + NADP+ <=> L-Glutamine + 2-Oxoglutarate + NADPH + H+ (R00114, EC 1.4.1.13). Catalysed by glutamate synthase (NADPH) large chain: gltB; glutamate synthase (NADPH) small chain: LU682_027600.
* CO2 => HCO3-. HCO3- + H+ <=> CO2 + H2O (R10092, EC 4.2.1.1). Catalysed by carbonic anhydrase: LU682_000280.
* 2-Nitropropane => Nitrite. Ethylnitronate + Oxygen + Reduced FMN <=> Acetaldehyde + Nitrite + FMN + H2O (R00025, EC 1.13.12.16). Catalysed by nitronate monooxygenase: LU682_002160, LU682_011035.

## Other genes on the map
* LU682_020540: nitrate/nitrite transporter [K02575]
